Archaeosine-tRNA biosynthesis in Candidatus Methanoperedens nitratireducens

Class: tRNA modification. Proteins placed by automatic annotation (unreviewed entries).

Member: tRNA-guanine(15) transglycosylase (EC 2.4.2.48). Genes: tgtA (ANME2D_00788, A0A062UZL1), tgtA (MNV_130005, A0A284VKB9)
  guanosine(15) in tRNA + 7-cyano-7-carbaguanine = 7-cyano-7-carbaguanosine(15) in tRNA + guanine [RHEA:43164]
Other members. Genes: ANME2D_00785 (A0A062V710), MNV_420016 (A0A284VQS7)
